Phospholipid biosynthesis in Lentzea guizhouensis DHS C013

Genome GCF_001701025.1 (Actinomycetota); 6 of 8 orthologous groups present.

- PlsC, 1-acyl-sn-glycerol-3-phosphate acyltransferase (COG0204; EC 2.3.1.51): BBK82_RS00560 (WP_065913209.1, 212 aa), BBK82_RS02150 (WP_065913469.1, 244 aa), BBK82_RS02285 (WP_065913489.1, 223 aa), BBK82_RS16795 (WP_065915849.1, 319 aa), BBK82_RS21250 (WP_071812644.1, 290 aa), BBK82_RS21580 (WP_065916623.1, 235 aa), BBK82_RS21835 (WP_065916663.1, 238 aa), BBK82_RS22735 (WP_237048412.1, 247 aa), BBK82_RS28320 (WP_237047621.1, 241 aa)
- CdsA, CDP-diglyceride synthetase (COG0575; EC 2.7.7.41): BBK82_RS22090 (WP_065916705.1, 284 aa)
- Cls, Phosphatidylserine/phosphatidylglycerophosphate/cardiolipin synthase (COG1502; EC 2.7.8.8): BBK82_RS06240 (WP_237048047.1, 455 aa), BBK82_RS08835 (WP_154697195.1, 1135 aa)
- Psd, Phosphatidylserine decarboxylase (COG0688; EC 4.1.1.65): BBK82_RS11875 (WP_065915059.1, 231 aa)
- PgsA, Phosphatidylglycerophosphate synthase (COG0558; EC 2.7.8.5): BBK82_RS06665 (WP_065914223.1, 261 aa), BBK82_RS22770 (WP_065916813.1, 192 aa), BBK82_RS25430 (WP_065917261.1, 193 aa), BBK82_RS27075 (WP_065917533.1, 200 aa), BBK82_RS42500 (WP_065919971.1, 170 aa)
- PgpB, Membrane-associated phospholipid phosphatase (COG0671; EC 3.1.3.27): BBK82_RS30540 (WP_065918078.1, 206 aa)
Not found in this genome: PlsB (COG2937), PgpA (COG1267)
